DNA damage response > homologous recombination repair (HR) > ssDNA endonuclease (COM1/SAE2)
Lactuca sativa, MapMan bin assignment (PLAZA 5.0)

Identifier: 14.3.7
Parent bin: DNA damage response > homologous recombination repair (HR)

Genes assigned to this bin (1):
- Lsat_1_v5_gn_4_46080
